Chlorella Ohadii GEM (fayazsoleymani/c_ohadii_GEM): botryococcenes and methylated squalene biosynthesis
Organism: Chlorella ohadii
4 reactions and 2 genes.

reaction | equation | compartment | EC | gene rule | PMID
farnesyl-diphosphate:farnesyl-diphosphate farnesyltransferase;squalene synthase;presqualene diphosphate synthase | 2 (2E,6E)-farnesyl diphosphate => presqualene diphosphate + diphosphate | endoplasmicReticulum | 2.5.1.103 | KAI7843282.1 | -
squalene synthase;Botryococcus squalene synthase | presqualene diphosphate + H+ + NADPH => squalene + NADP+ + diphosphate | endoplasmicReticulum | 1.3.1.96 | KAI7843282.1 | -
triterpene methyltransferase | squalene + S-adenosyl-L-methionine => 3-methyl-1,2-didehydro-2,3-dihydrosqualene + H+ + S-adenosyl-L-homocysteine | endoplasmicReticulum | - | KAI7841432.1 | -
triterpene methyltransferase | 3-methyl-1,2-didehydro-2,3-dihydrosqualene + S-adenosyl-L-methionine => 3,22-dimethyl-1,2,23,24-tetradehydro-2,3,22,23-tetrahydrosqualene + H+ + S-adenosyl-L-homocysteine | endoplasmicReticulum | - | KAI7841432.1 | -